EMBL GEMs Salegentibacter flavus DSM 17794: Reactions with no subsystem
Organism: Salegentibacter flavus DSM 17794
17 reactions and 13 genes.

reaction | equation | compartment | EC | gene rule | PMID
CPPPGOAN2_1: Oxygen Independent coproporphyrinogen-III oxidase | 2 S-Adenosyl-L-methionine + Coproporphyrinogen III + 2 NADPH + 2 Ferredoxin (oxidized form 4:2) → 2 CO2 + 2 5'-Deoxyadenosine + 2 H+ + 2 L-Methionine + 2 NADP+ + Protoporphyrinogen IX + 2 Ferredoxin (reduced form 4:2) | cytosol | - | WP_093405224.1 | -
Growth: Biomass reaction | 0.000215957 10-Formyltetrahydrofolate + 0.497466 L-Alanine + 0.000215957 S-Adenosyl-L-methionine + 0.286451 L-Arginine + 0.233442 L-Asparagine + 0.233442 L-Aspartate + 52.4155 ATP + 0.00504062 Calcium + 0.00504062 Chloride + 0.000557809 CoA + 9.68419e-05 Co2+ + 0.129292 CTP + 0.000686609 Cu2+ + 0.0886878 L-Cysteine + 0.0253397 DATP + 0.0261638 DCTP + 0.0261638 DGTP + 0.0253397 DTTP + 0.000215957 FAD + 0.00650293 Fe2+ + 0.00756142 Fe3+ + 0.254849 L-Glutamine + 0.254849 L-Glutamate + 0.59329 Glycine + 0.208303 GTP + 47.0666 H2O + 0.0917461 L-Histidine + 0.281354 L-Isoleucine + 0.189029 Potassium + 0.436303 L-Leucine + 0.332324 L-Lysine + 0.148832 L-Methionine + 0.00840103 Magnesium + 0.000215957 5,10-Methylenetetrahydrofolate + 0.000669178 Mn2+ + 9.68419e-05 Menaquinol 8 + 0.00177318 NAD+ + 0.000432883 NADP+ + 0.179414 L-Phenylalanine + 0.214074 L-Proline + 0.000215957 Pyridoxal 5'-phosphate + 0.000215957 Riboflavin + 0.208977 L-Serine + 0.004201 Sulfate + 0.000215957 5,6,7,8-Tetrahydrofolate + 0.000215957 Thiamine diphosphate + 0.245675 L-Threonine + 0.0550478 L-Tryptophan + 0.133541 L-Tyrosine + 0.0968419 Undecaprenyl-diphospho-N-acetylmuramoyl-(N-acetylglucosamine)-L-ala-D-glu-meso-2,6-diaminopimeloyl-D-ala-D-ala + 0.139553 UTP + 0.409798 L-Valine + 0.000330231 Zinc → 52.2462 ADP + 52.2462 H+ + 52.242 Phosphate + 0.749462 Diphosphate | cytosol | - | - | -
CYSS2 | O-Acetyl-L-serine + Thiosulfate → Acetate + S-Sulfo-L-cysteine | cytosol | 2.5.1.47 | WP_093407005.1 | -
CYSTAi: Cysteine transaminase irreversible | L-Glutamate + Mercaptopyruvate → 2-Oxoglutarate + L-Cysteine | cytosol | 2.6.1.3 | WP_093405126.1 | -
ECOAH5_2: 3 hydroxyacyl CoA dehydratase  3 hydroxydodecanoyl CoA | (S)-3-Hydroxydodecanoyl-CoA ⇌ H2O + Trans Dodec 2 enoyl CoA | cytosol | - | - | -
HACD1_2: 3 hydroxyacyl CoA dehydrogenase  acetoacetyl CoA | Acetoacetyl-CoA + H+ + NADH ⇌ NAD+ + S 3 Hydroxybutyryl CoA | cytosol | - | WP_093405455.1 or WP_093406296.1 | -
ECOAH1_2: 3 hydroxyacyl CoA dehydratase  3 hydroxybutanoyl CoA | S 3 Hydroxybutyryl CoA ⇌ Crotonoyl-CoA + H2O | cytosol | - | - | -
HMGCOASi: Hydroxymethylglutaryl CoA synthase (ir) | Acetoacetyl-CoA + Acetyl-CoA + H2O → CoA + H+ + Hydroxymethylglutaryl CoA | cytosol | 2.3.3.10 | - | -
HMGCOARi: Hydroxymethylglutaryl CoA reductase (ir) | 2 H+ + 2 NADPH + Hydroxymethylglutaryl CoA → CoA + 2 NADP+ + R Mevalonate | cytosol | 1.1.1.34 | WP_093408698.1 | -
ICH: IMP cyclohydrolase | 5-Formamido-1-(5-phospho-D-ribosyl)imidazole-4-carboxamide → H2O + IMP | cytosol | 3.5.4.10 | WP_093408734.1 | -
KARA1i: Acetohydroxy acid isomeroreductase | (S)-2-Acetolactate + H+ + NADPH → (R)-2,3-Dihydroxy-3-methylbutanoate + NADP+ | cytosol | 1.1.1.86 | WP_093408499.1 | -
NCTPPRT: Nicotinate phosphoribosyltransferase | Nicotinate D-ribonucleotide + Diphosphate ⇌ H+ + Nicotinate + 5-Phospho-alpha-D-ribose 1-diphosphate | cytosol | - | WP_093411250.1 | -
PGK_1: Phosphoglycerate kinase | 3-Phospho-D-glyceroyl phosphate + ADP ⇌ 3-Phospho-D-glycerate + ATP | cytosol | - | WP_093408166.1 | -
PGM_1: Phosphoglycerate mutase | 3-Phospho-D-glycerate ⇌ D-Glycerate 2-phosphate | cytosol | 5.4.2.12 | WP_093406500.1 | -
CYSTGL_1: Cystathionine g lyase | H2O + L Cystathionine → 2-Oxobutanoate + L-Cysteine + Ammonium | cytosol | - | WP_093409172.1 | -
CYSTL_1: Cystathionine b lyase | H2O + L Cystathionine → L-Homocysteine + Ammonium + Pyruvate | cytosol | - | WP_093409666.1 | -
CYSTS_2: Cystathionine b synthase | L-Homocysteine + L-Serine → H2O + L Cystathionine | cytosol | - | - | -